MapMan bin: Cellular respiration > oxidative phosphorylation > cytochrome c > CCM cytochrome c maturation system (system I)
Species: Asparagus officinalis
Database: MapMan bin assignment (PLAZA 5.0)
Identifier: 2.4.4.2
Parent bin: Cellular respiration > oxidative phosphorylation > cytochrome c
Child terms with annotated genes: Cellular respiration > oxidative phosphorylation > cytochrome c > CCM cytochrome c maturation system (system I) > CcmABC complex (1); Cellular respiration > oxidative phosphorylation > cytochrome c > CCM cytochrome c maturation system (system I) > heme chaperone (CcmE) (1); Cellular respiration > oxidative phosphorylation > cytochrome c > CCM cytochrome c maturation system (system I) > apocytochrome-heme assembly complex (1)

Cellular respiration > oxidative phosphorylation > cytochrome c > CCM cytochrome c maturation system (system I) > CcmABC complex (1):
evm.TU.AsparagusV1_06.219.V1.1

Cellular respiration > oxidative phosphorylation > cytochrome c > CCM cytochrome c maturation system (system I) > heme chaperone (CcmE) (1):
- evm.TU.AsparagusV1_05.1291.V1.1

Cellular respiration > oxidative phosphorylation > cytochrome c > CCM cytochrome c maturation system (system I) > apocytochrome-heme assembly complex (1):
- evm.TU.AsparagusV1_05.1922.V1.1
